# Carbon fixation in photosynthetic organisms - Candidatus Melainabacteria bacterium MEL.A1
KEGG pathway mbf00710
Organism: Candidatus Melainabacteria bacterium MEL.A1 (Prokaryotes > Bacteria > Melainabacteria > unclassified Melainabacteria)
The steps and any description are KEGG's general ones. This genome's genes are matched to them by orthology.
Class: Metabolism > Energy metabolism

## Reductive pentose phosphate cycle (Calvin cycle) (module M00165, partly present)
(1) CO2 + D-Ribulose 1,5-bisphosphate => 3-Phospho-D-glycerate. Reaction R00024. No gene is listed for this step.
(2) 3-Phospho-D-glycerate => 3-Phospho-D-glyceroyl phosphate. ATP + 3-Phospho-D-glycerate <=> ADP + 3-Phospho-D-glyceroyl phosphate (R01512, EC 2.7.2.3). Catalysed by phosphoglycerate kinase: BHV42_06725.
(3) 3-Phospho-D-glyceroyl phosphate => D-Glyceraldehyde 3-phosphate. D-Glyceraldehyde 3-phosphate + Orthophosphate + NAD+ <=> 3-Phospho-D-glyceroyl phosphate + NADH + H+ (R01061, EC 1.2.1.12). Catalysed by glyceraldehyde 3-phosphate dehydrogenase (phosphorylating): BHV42_02305.
(4) D-Glyceraldehyde 3-phosphate <=> Glycerone phosphate (R01015, EC 5.3.1.1). Catalysed by triosephosphate isomerase (TIM): BHV42_05225.
(5) D-Glyceraldehyde 3-phosphate + Glycerone phosphate => D-Fructose 1,6-bisphosphate. D-Fructose 1,6-bisphosphate <=> Glycerone phosphate + D-Glyceraldehyde 3-phosphate (R01068, EC 4.1.2.13). Catalysed by fructose-bisphosphate aldolase, class II: BHV42_04120.
(6) D-Fructose 1,6-bisphosphate => D-Fructose 6-phosphate. Reaction R00762. No gene is listed for this step.
(7) D-Fructose 6-phosphate + D-Glyceraldehyde 3-phosphate <=> D-Erythrose 4-phosphate + D-Xylulose 5-phosphate (R01067, EC 2.2.1.1). Catalysed by transketolase: BHV42_00195, BHV42_02890.
(8) D-Erythrose 4-phosphate + Glycerone phosphate => Sedoheptulose 1,7-bisphosphate. Sedoheptulose 1,7-bisphosphate <=> Glycerone phosphate + D-Erythrose 4-phosphate (R01829, EC 4.1.2.13). Catalysed by fructose-bisphosphate aldolase, class II: BHV42_04120.
(9) From the product of step 7: D-Erythrose 4-phosphate + D-Fructose 6-phosphate => Sedoheptulose 7-phosphate + D-Glyceraldehyde 3-phosphate. Reaction R08575. No gene is listed for this step.
(10) From the product of step 8: Sedoheptulose 1,7-bisphosphate => Sedoheptulose 7-phosphate. Reaction R01845. No gene is listed for this step.
(11) Sedoheptulose 7-phosphate + D-Glyceraldehyde 3-phosphate <=> D-Ribose 5-phosphate + D-Xylulose 5-phosphate (R01641, EC 2.2.1.1). Catalysed by transketolase: BHV42_00195, BHV42_02890.
(12) D-Ribose 5-phosphate <=> D-Ribulose 5-phosphate (R01056, EC 5.3.1.6). Catalysed by ribose 5-phosphate isomerase B: BHV42_01670.
(13) From the product of step 11: D-Xylulose 5-phosphate => D-Ribulose 5-phosphate. D-Ribulose 5-phosphate <=> D-Xylulose 5-phosphate (R01529, EC 5.1.3.1). Catalysed by ribulose-phosphate 3-epimerase: BHV42_07620.
(14) D-Ribulose 5-phosphate => D-Ribulose 1,5-bisphosphate. Reaction R01523. No gene is listed for this step.

## Further reactions
Pyruvate => Phosphoenolpyruvate. ATP + Pyruvate + Orthophosphate <=> AMP + Phosphoenolpyruvate + Diphosphate (R00206, EC 2.7.9.1). Catalysed by pyruvate, orthophosphate dikinase: BHV42_07155.
Oxaloacetate => Phosphoenolpyruvate. ATP + Oxaloacetate <=> ADP + Phosphoenolpyruvate + CO2 (R00341, EC 4.1.1.49). Catalysed by phosphoenolpyruvate carboxykinase (ATP): BHV42_02620.

## Compounds on the reference map, across all species
H2O; CO2; Pyruvate; Oxaloacetate; L-Alanine; L-Aspartate; Phosphoenolpyruvate; D-Fructose 6-phosphate; Glycerone phosphate; D-Ribose 5-phosphate; D-Glyceraldehyde 3-phosphate; (S)-Malate; 3-Phospho-D-glycerate; D-Ribulose 5-phosphate; D-Xylulose 5-phosphate; 3-Phospho-D-glyceroyl phosphate; D-Erythrose 4-phosphate; D-Fructose 1,6-bisphosphate; Sedoheptulose 1,7-bisphosphate; D-Ribulose 1,5-bisphosphate; Sedoheptulose 7-phosphate

## Related pathways
Glycolysis / Gluconeogenesis; Phenylalanine, tyrosine and tryptophan biosynthesis; Glyoxylate and dicarboxylate metabolism; Other carbon fixation pathways
